Peroxisomal fatty acid beta-oxidation in Penicillium flavigenum

Class: Lipid metabolism. Proteins placed by automatic annotation (unreviewed entries).

Member: acyl-CoA oxidase (EC 1.3.3.6). Genes: PENFLA_c029G00912 (A0A1V6SQC3), PENFLA_c010G02255 (A0A1V6TDQ7)
  a 2,3-saturated acyl-CoA + O2 = a (2E)-enoyl-CoA + H2O2 [RHEA:38959]
